Organism: Panicum hallii
Source: MapMan bin assignment (PLAZA 5.0)

Genes assigned to this bin (8):
Pahal.8G074800, Pahal.2G285000, Pahal.3G025400, Pahal.9G112900, Pahal.5G070800, Pahal.2G477700, Pahal.8G030300, Pahal.9G183600

MapMan bin: RNA biosynthesis > transcriptional regulation > transcription factor (PHD)
Identifier: 15.5.29
Parent bin: RNA biosynthesis > transcriptional regulation
